Flp/Tad pili in Candidatus Paracaedibacter acanthamoebae

Genome GCF_000742835.1 (Alphaproteobacteria); 6 of 12 orthologous groups present.

- CpaA, Flp/Tad pilus assembly peptidase CpaA/TadV (COG4960): ID47_RS12045 (WP_051908800.1, 180 aa)
- CpaB, Flp/Tad pilus assembly protein CpaB/RcpC (COG3745): ID47_RS09190 (WP_038465812.1, 275 aa)
- CpaC, Flp/Tad pilus assembly secretin CpaC/RcpA (COG4964): ID47_RS09195 (WP_038465814.1, 461 aa)
- Flp, Flp/Tad pilus pilin protein Flp (COG3847): ID47_RS12490 (WP_075261594.1, 54 aa)
- TadD, Flp/Tad pilus assembly pilotin TadD, contains TPR repeats (COG5010): ID47_RS09180 (WP_038465810.1, 243 aa)
- TadE, Flp/Tad pilus assembly protein TadE/TadG (TadG includes C-terminal von Willebrand factor A (vWFA) domain) (COG4961): ID47_RS09210 (WP_198022282.1, 85 aa)
Not found in this genome: CpaE (COG4963), CpaF (COG4962), RcpB (COG6008), TadB (COG4965), TadC (COG2064), TadF (COG6007)
